# Ascorbate and aldarate metabolism - Leishmania panamensis
KEGG pathway lpan00053
Organism: Leishmania panamensis (Eukaryotes > Protists > Euglenozoa > Kinetoplasts)
Derived from the reference map by orthology, which does not show that the pathway is active here.
Only part of this genome's gene assignments is listed here.
Class: Metabolism > Carbohydrate metabolism

## Reactions
  D-Glucuronate 1-phosphate => UDP-glucuronate. UTP + D-Glucuronate 1-phosphate <=> Diphosphate + UDP-glucuronate (R01381, EC 2.7.7.64). Catalysed by UDP-sugar pyrophosphorylase: USP (LPMP_171130).
  D-Glucuronolactone <=> D-Glucarate. D-Glucuronolactone + NAD+ + 2 H2O <=> D-Glucarate + NADH + H+ (R02957, EC 1.2.1.3). Catalysed by aldehyde dehydrogenase (NAD+): ALDH2 (LPMP_251150).
  2,5-Dioxopentanoate <=> 2-Oxoglutarate. 2,5-Dioxopentanoate + NADP+ + H2O <=> 2-Oxoglutarate + NADPH + H+ (R00264, EC 1.2.1.3). Catalysed by aldehyde dehydrogenase (NAD+): ALDH2.
  Ascorbate => Monodehydroascorbate. 2 Ascorbate + Hydrogen peroxide <=> 2 Monodehydroascorbate + 2 H2O (R09540, EC 1.11.1.11). Catalysed by L-ascorbate peroxidase: APX (LPMP_200320).
